Lipoprotein biosynthesis (diacylglyceryl transfer) in Thiomonas bhubaneswarensis

Class: Protein modification. Proteins placed by automatic annotation (unreviewed entries).

Member: phosphatidylglycerol--prolipoprotein diacylglyceryl transferase (EC 2.5.1.145). Genes: lgt (Ga0061069_10883, A0A0K6I716)
  L-cysteinyl-[prolipoprotein] + a 1,2-diacyl-sn-glycero-3-phospho-(1'-sn-glycerol) = an S-1,2-diacyl-sn-glyceryl-L-cysteinyl-[prolipoprotein] + sn-glycerol 1-phosphate + H(+) [RHEA:56712]
